CDP-diacylglycerol biosynthesis in Capnocytophaga endodontalis

Class: Phospholipid metabolism. Proteins placed by automatic annotation (unreviewed entries).

Sub-pathway: CDP-diacylglycerol from sn-glycerol 3-phosphate
Step 3 of 3: phosphatidate cytidylyltransferase (EC 2.7.7.41). Genes: CBG49_11945 (A0A1Z4BQZ5), CBG49_14160 (A0A1Z4BSD1)
  a 1,2-diacyl-sn-glycero-3-phosphate + CTP + H(+) = a CDP-1,2-diacyl-sn-glycerol + diphosphate [RHEA:16229]
